A KEGG organism pathway
Organism: Rhipicephalus microplus (southern cattle tick) (Eukaryotes > Animals > other Arthropods > Chelicerates)
Derived from the reference map by orthology, which does not show that the pathway is active here.

[Reactions]
* 3'-Phosphoadenylyl sulfate => Adenylyl sulfate. 3'-Phosphoadenylyl sulfate + H2O <=> Adenylyl sulfate + Orthophosphate (R00508, EC 3.1.3.7). Catalysed by 3'(2'), 5'-bisphosphate nucleotidase: 119166891; Golgi-resident PAP phosphatase: 119163298.
* Sulfite => Sulfate. Sulfite + Oxygen + H2O <=> Sulfate + Hydrogen peroxide (R00533, EC 1.8.3.1). Catalysed by sulfite oxidase: shop (119174985).
* Hydrogen sulfide => S-Sulfanylglutathione. Hydrogen sulfide + Glutathione + Quinone <=> S-Sulfanylglutathione + Hydroquinone (R11929, EC 1.8.5.8). Catalysed by eukaryotic sulfide quinone oxidoreductase: Sqor (119172112).
* S-Sulfanylglutathione => Sulfite. S-Sulfanylglutathione + Oxygen + H2O <=> Glutathione + Sulfite (R08678, EC 1.13.11.18). Catalysed by sulfur dioxygenase: 119171673.
* Methanethiol => Hydrogen sulfide. Methanethiol + Oxygen + H2O <=> Hydrogen sulfide + Formaldehyde + Hydrogen peroxide (R01851, EC 1.8.3.4). Catalysed by methanethiol oxidase: 119171725, 119171726.

The pathway described above: Sulfur metabolism - Rhipicephalus microplus (southern cattle tick)
KEGG pathway rmp00920
Class: Metabolism > Energy metabolism
